Organism: Halanaerobium hydrogeniformans. Proteins placed by automatic annotation (unreviewed entries).

Sub-pathway: CTP from cytidine
Step 1 of 3: uridine/cytidine kinase (EC 2.7.1.48). Genes: Halsa_1693 (E4RIP6)
  uridine + ATP = UMP + ADP + H(+) [RHEA:16825]
  cytidine + ATP = CMP + ADP + H(+) [RHEA:24674]

Pathway: CTP biosynthesis via salvage pathway (pyrimidine metabolism) in Halanaerobium hydrogeniformans.
